Organism: Kordia periserrulae. Proteins placed by automatic annotation (unreviewed entries).

Sub-pathway: (R,R)-butane-2,3-diol from pyruvate
Step 2 of 3: acetolactate decarboxylase (EC 4.1.1.5). Genes: C8N46_10312 (A0A2T6C0S2)
  (2S)-2-acetolactate + H(+) = (R)-acetoin + CO2 [RHEA:21580]

Pathway: (R,R)-butane-2,3-diol biosynthesis (polyol metabolism) in Kordia periserrulae.
